Enzyme classification > EC_4 lyases
Trifolium pratense, MapMan bin assignment (PLAZA 5.0)

Identifier: 50.4
Parent bin: Enzyme classification
Child terms with annotated genes: Enzyme classification > EC_4 lyases > EC_4.1 carbon-carbon lyase (8); Enzyme classification > EC_4 lyases > EC_4.2 carbon-oxygen lyase (28); Enzyme classification > EC_4 lyases > EC_4.3 carbon-nitrogen lyase (23); Enzyme classification > EC_4 lyases > EC_4.4 carbon-sulfur lyase (4)

Enzyme classification > EC_4 lyases > EC_4.1 carbon-carbon lyase (8):
TPR.G5812 TPR.G34798 TPR.G16226 TPR.G37893 TPR.G14290 TPR.G39984 TPR.G30991 TPR.G16087

Enzyme classification > EC_4 lyases > EC_4.2 carbon-oxygen lyase (28):
TPR.G660 TPR.G10652 TPR.G33289 TPR.G28689 TPR.G20499 TPR.G30799 TPR.G9922 TPR.G34484 TPR.G9082 TPR.G1811 TPR.G14155 TPR.G28360 TPR.G30802 TPR.G36191 TPR.G13922 TPR.G21520 TPR.G14016 TPR.G30792 TPR.G25151 TPR.G37989 TPR.G13557 TPR.G20356 TPR.G39838 TPR.G8338 TPR.G1555
TPR.G35255 TPR.G29590 TPR.G7100

Enzyme classification > EC_4 lyases > EC_4.3 carbon-nitrogen lyase (23):
TPR.G23870 TPR.G31017 TPR.G16343 TPR.G29586 TPR.G11497 TPR.G31067 TPR.G32372 TPR.G18012 TPR.G23853 TPR.G32717 TPR.G39875 TPR.G23889 TPR.G18398 TPR.G36128 TPR.G23880 TPR.G4598 TPR.G18852 TPR.G16997 TPR.G29958 TPR.G32721 TPR.G7888 TPR.G30985 TPR.G4222

Enzyme classification > EC_4 lyases > EC_4.4 carbon-sulfur lyase (4):
TPR.G18207 TPR.G19597 TPR.G25308 TPR.G26986
